A KEGG organism pathway
Organism: Blastococcus brunescens (Prokaryotes > Bacteria > Actinomycetota > Blastococcus)
The steps and any description are KEGG's general ones. This genome's genes are matched to them by orthology.

Reactions:
* 5-Phospho-alpha-D-ribose 1-diphosphate <=> 1-(5-Phospho-D-ribosyl)-ATP. 1-(5-Phospho-D-ribosyl)-ATP + Diphosphate <=> ATP + 5-Phospho-alpha-D-ribose 1-diphosphate (R01071, EC 2.4.2.17). Catalysed by ATP phosphoribosyltransferase: hisG (U6N30_12665).
* 1-(5-Phospho-D-ribosyl)-ATP => Phosphoribosyl-AMP. 1-(5-Phospho-D-ribosyl)-ATP + H2O <=> Phosphoribosyl-AMP + Diphosphate (R04035, EC 3.6.1.31). Catalysed by phosphoribosyl-ATP pyrophosphohydrolase: U6N30_12660.
* N-(5'-Phospho-D-1'-ribulosylformimino)-5-amino-1-(5''-phospho-D-ribosyl)-4-imidazolecarboxamide => D-erythro-1-(Imidazol-4-yl)glycerol 3-phosphate. N-(5'-Phospho-D-1'-ribulosylformimino)-5-amino-1-(5''-phospho-D-ribosyl)-4-imidazolecarboxamide + L-Glutamine <=> D-erythro-1-(Imidazol-4-yl)glycerol 3-phosphate + 1-(5'-Phosphoribosyl)-5-amino-4-imidazolecarboxamide + L-Glutamate (R04558, EC 4.3.2.10). Catalysed by imidazole glycerol-phosphate synthase subunit HisH: hisH (U6N30_11730).
* D-erythro-1-(Imidazol-4-yl)glycerol 3-phosphate => 3-(Imidazol-4-yl)-2-oxopropyl phosphate. D-erythro-1-(Imidazol-4-yl)glycerol 3-phosphate <=> 3-(Imidazol-4-yl)-2-oxopropyl phosphate + H2O (R03457, EC 4.2.1.19). Catalysed by imidazoleglycerol-phosphate dehydratase: hisB (U6N30_11720).
* 3-(Imidazol-4-yl)-2-oxopropyl phosphate <=> L-Histidinol phosphate. L-Histidinol phosphate + 2-Oxoglutarate <=> 3-(Imidazol-4-yl)-2-oxopropyl phosphate + L-Glutamate (R03243, EC 2.6.1.9). Catalysed by histidinol-phosphate aminotransferase: cobC (U6N30_06335), hisC (U6N30_24560).
* L-Histidinol phosphate => L-Histidinol. L-Histidinol phosphate + H2O <=> L-Histidinol + Orthophosphate (R03013, EC 3.1.3.15). Catalysed by histidinol-phosphatase (PHP family): U6N30_31110; histidinol-phosphatase: hisN (U6N30_23070).
* S-(Hercyn-2-yl)-L-cysteine S-oxide => Ergothioneine. S-(Hercyn-2-yl)-L-cysteine S-oxide + Reduced acceptor <=> Ergothioneine + Pyruvate + Ammonia + Acceptor (R11023, EC 4.4.1.36). Catalysed by hercynylcysteine S-oxide lyase: U6N30_31220.

Name of this pathway: Histidine metabolism - Blastococcus brunescens
KEGG pathway bbrg00340
Class: Metabolism > Amino acid metabolism
